A KEGG organism pathway
Organism: Thauera humireducens Piv1 (Prokaryotes > Bacteria > Betaproteobacteria > Thauera)
Derived from the reference map by orthology, which does not show that the pathway is active here.

Reaction sequence 1
(1) Chorismate <=> 4-Hydroxybenzoate. 4-Hydroxybenzoate + Pyruvate <=> Chorismate (R01302, EC 4.1.3.40). Catalysed by chorismate lyase: ubiC (C4PIVTH_0732).
(2) 4-Hydroxybenzoate + all-trans-Polyprenyl diphosphate => 4-Hydroxy-3-polyprenylbenzoate. all-trans-Polyprenyl diphosphate + 4-Hydroxybenzoate <=> 4-Hydroxy-3-polyprenylbenzoate + Diphosphate (R05000, EC 2.5.1.39). Catalysed by 4-hydroxybenzoate polyprenyltransferase: ubiA (C4PIVTH_0731).
(3) 4-Hydroxy-3-polyprenylbenzoate => 2-Polyprenylphenol. 2-Polyprenylphenol + CO2 <=> 4-Hydroxy-3-polyprenylbenzoate (R04985, EC 4.1.1.98). Catalysed by 4-hydroxy-3-polyprenylbenzoate decarboxylase: ubiD (C4PIVTH_0729); flavin prenyltransferase: ubiX (C4PIVTH_1502).
(4) 2-Polyprenylphenol => 2-Polyprenyl-6-hydroxyphenol. 2-Polyprenylphenol + NADPH + H+ + Oxygen <=> 2-Polyprenyl-6-hydroxyphenol + NADP+ + H2O (R08768, EC 1.14.13.240). Catalysed by 2-polyprenylphenol 6-hydroxylase: C4PIVTH_1815.
(5) 2-Polyprenyl-6-hydroxyphenol => 2-Polyprenyl-6-methoxyphenol. 2-Polyprenyl-6-hydroxyphenol + S-Adenosyl-L-methionine <=> 2-Polyprenyl-6-methoxyphenol + S-Adenosyl-L-homocysteine (R08769, EC 2.1.1.222). Catalysed by 2-polyprenyl-6-hydroxyphenyl methylase / 3-demethylubiquinone-9 3-methyltransferase: ubiG (C4PIVTH_2838).
(6) 2-Polyprenyl-6-methoxyphenol => 2-Methoxy-6-all-trans-polyprenyl-1,4-benzoquinol. 2-Polyprenyl-6-methoxyphenol + Oxygen <=> 2-Methoxy-6-all-trans-polyprenyl-1,4-benzoquinol + H2O (R12658, EC 1.14.13.-). Catalysed by 2-octaprenyl-6-methoxyphenol hydroxylase: C4PIVTH_2310.
(7) 2-Methoxy-6-all-trans-polyprenyl-1,4-benzoquinol => 5-Methoxy-2-methyl-3-(all-trans-polyprenyl)benzene-1,4-diol. S-Adenosyl-L-methionine + 2-Methoxy-6-all-trans-polyprenyl-1,4-benzoquinol <=> S-Adenosyl-L-homocysteine + 5-Methoxy-2-methyl-3-(all-trans-polyprenyl)benzene-1,4-diol (R09737, EC 2.1.1.201). Catalysed by demethylmenaquinone methyltransferase / 2-methoxy-6-polyprenyl-1,4-benzoquinol methylase: ubiE (C4PIVTH_1415).
(8) 5-Methoxy-2-methyl-3-(all-trans-polyprenyl)benzene-1,4-diol => 3-Demethylubiquinol. 5-Methoxy-2-methyl-3-(all-trans-polyprenyl)benzene-1,4-diol + Reduced acceptor + Oxygen <=> 3-Demethylubiquinol + Acceptor + H2O (R12067, EC 1.14.99.60). Catalysed by 3-demethoxyubiquinol 3-hydroxylase: coq (C4PIVTH_0334).
(9) 3-Demethylubiquinol => Ubiquinol. S-Adenosyl-L-methionine + 3-Demethylubiquinol <=> S-Adenosyl-L-homocysteine + Ubiquinol (R12657, EC 2.1.1.64). Catalysed by 2-polyprenyl-6-hydroxyphenyl methylase / 3-demethylubiquinone-9 3-methyltransferase: ubiG.

Reaction sequence 2
(1) Chorismate <=> 4-Hydroxybenzoate. Reaction R01302 (ubiC), as in step 1 of reaction sequence 1.
(2) 4-Hydroxybenzoate + all-trans-Polyprenyl diphosphate => 4-Hydroxy-3-polyprenylbenzoate. Reaction R05000 (ubiA), as in step 2 of reaction sequence 1.
(3) 4-Hydroxy-3-polyprenylbenzoate => 2-Polyprenylphenol. Reaction R04985 (ubiD, ubiX), as in step 3 of reaction sequence 1.
(4) 2-Polyprenylphenol => 2-Polyprenyl-6-hydroxyphenol. 2-Polyprenylphenol + Prephenate + Acceptor <=> 2-Polyprenyl-6-hydroxyphenol + Phenylpyruvate + CO2 + Reduced acceptor (R13439, EC 1.97.1.15). Catalysed by 2-(all-trans-polyprenyl)phenol 6-hydroxylase (prephenate) UbiU: yhbU (C4PIVTH_0906); 2-(all-trans-polyprenyl)phenol 6-hydroxylase (prephenate) UbiV: C4PIVTH_0907.
(5) 2-Polyprenyl-6-hydroxyphenol => 2-Polyprenyl-6-methoxyphenol. Reaction R08769 (ubiG), as in step 5 of reaction sequence 1.
(6) 2-Polyprenyl-6-methoxyphenol => 2-Methoxy-6-all-trans-polyprenyl-1,4-benzoquinol. 2-Polyprenyl-6-methoxyphenol + Prephenate + Acceptor <=> 2-Methoxy-6-all-trans-polyprenyl-1,4-benzoquinol + Phenylpyruvate + CO2 + Reduced acceptor (R13440, EC 1.97.1.15). Catalysed by 2-(all-trans-polyprenyl)phenol 6-hydroxylase (prephenate) UbiU: yhbU; 2-(all-trans-polyprenyl)phenol 6-hydroxylase (prephenate) UbiV: C4PIVTH_0907.
(7) 2-Methoxy-6-all-trans-polyprenyl-1,4-benzoquinol => 5-Methoxy-2-methyl-3-(all-trans-polyprenyl)benzene-1,4-diol. Reaction R09737 (ubiE), as in step 7 of reaction sequence 1.
(8) 5-Methoxy-2-methyl-3-(all-trans-polyprenyl)benzene-1,4-diol => 3-Demethylubiquinol. 5-Methoxy-2-methyl-3-(all-trans-polyprenyl)benzene-1,4-diol + Prephenate + Acceptor <=> 3-Demethylubiquinol + Phenylpyruvate + CO2 + Reduced acceptor (R13441, EC 1.97.1.15). Catalysed by 2-(all-trans-polyprenyl)phenol 6-hydroxylase (prephenate) UbiU: yhbU; 2-(all-trans-polyprenyl)phenol 6-hydroxylase (prephenate) UbiV: C4PIVTH_0907.
(9) 3-Demethylubiquinol => Ubiquinol. Reaction R12657 (ubiG), as in step 9 of reaction sequence 1.

Further reactions
* 1,4-Dihydroxy-2-naphthoate + all-trans-Polyprenyl diphosphate => Demethylmenaquinol. all-trans-Polyprenyl diphosphate + 1,4-Dihydroxy-2-naphthoate <=> Demethylmenaquinol + Diphosphate + CO2 (R10757, EC 2.5.1.74). Catalysed by 1,4-dihydroxy-2-naphthoate polyprenyltransferase: C4PIVTH_1580.
* Demethylmenaquinol => Menaquinol. Demethylmenaquinol + S-Adenosyl-L-methionine <=> Menaquinol + S-Adenosyl-L-homocysteine (R09736, EC 2.1.1.163). Catalysed by demethylmenaquinone methyltransferase / 2-methoxy-6-polyprenyl-1,4-benzoquinol methylase: ubiE.
* Phylloquinone => Phylloquinol. Phylloquinone + NADH + H+ <=> Phylloquinol + NAD+ (R03816, EC 1.6.5.2). Catalysed by NAD(P)H dehydrogenase (quinone): C4PIVTH_1450; NAD(P)H dehydrogenase (quinone): C4PIVTH_2500.
* Links 2-Polyprenyl-3-methyl-6-methoxy-1,4-benzoquinone and 2-Polyprenyl-3-methyl-5-hydroxy-6-methoxy-1,4-benzoquinone. 2-Polyprenyl-3-methyl-6-methoxy-1,4-benzoquinone + Reduced acceptor + Oxygen <=> 2-Polyprenyl-3-methyl-5-hydroxy-6-methoxy-1,4-benzoquinone + Acceptor + H2O (R08775, EC 1.14.13.-). Catalysed by 3-demethoxyubiquinol 3-hydroxylase: coq.
* Menaquinone => Menaquinol. Menaquinone + H+ + NADH <=> Menaquinol + NAD+ (R02964, EC 1.6.5.2). Catalysed by NAD(P)H dehydrogenase (quinone): C4PIVTH_1450; NAD(P)H dehydrogenase (quinone): C4PIVTH_2500.
* 3-(4-Hydroxyphenyl)pyruvate => Homogentisate. 3-(4-Hydroxyphenyl)pyruvate + Oxygen <=> Homogentisate + CO2 (R02521, EC 1.13.11.27). Catalysed by 4-hydroxyphenylpyruvate dioxygenase: C4PIVTH_0860.
* 2-Polyprenyl-6-methoxyphenol + Oxygen <=> 2-Polyprenyl-6-methoxy-1,4-benzoquinone + H2O (R08773, EC 1.14.13.-). Catalysed by 2-octaprenyl-6-methoxyphenol hydroxylase: C4PIVTH_2310.
* 2-Polyprenyl-6-methoxy-1,4-benzoquinone + S-Adenosyl-L-methionine <=> 2-Polyprenyl-3-methyl-6-methoxy-1,4-benzoquinone + S-Adenosyl-L-homocysteine (R08774). Catalysed by demethylmenaquinone methyltransferase / 2-methoxy-6-polyprenyl-1,4-benzoquinol methylase: ubiE.

Other genes on the map
* ubiT (C4PIVTH_0908): Ubiquinone biosynthesis accessory factor UbiT [K24843]

This pathway is Ubiquinone and other terpenoid-quinone biosynthesis - Thauera humireducens Piv1.
KEGG pathway thau00130
Class: Metabolism > Metabolism of cofactors and vitamins

Ubiquinone (UQ), also called coenzyme Q, and plastoquinone (PQ) are electron carriers in oxidative phosphorylation and photosynthesis, respectively. The quinoid nucleus of ubiquinone is derived from the shikimate pathway; 4-hydroxybenzoate is directly formed from chorismate in bacteria, while it can be formed from either chorismate or tyrosine in yeast. The following biosynthesis of terpenoid moiety involves reactions of prenylation, decarboxylation, and three hydroxylations alternating with three methylations. The order of these reactions are somewhat different between bacteria and yeast. Phylloquinone (vitamin K1), menaquinone (vitamin K2), and tocopherol (vitamin E) are fat-soluble vitamins. Phylloquinone is a compound present in all photosynthetic plants serving as a cofactor for photosystem I-mediated electron transport. Menaquinone is an obligatory component of the electron-transfer pathway in bacteria.

Modules complete in this genome
* Ubiquinone biosynthesis, prokaryotes, chorismate (+ polyprenyl-PP) => ubiquinol (M00117)
* Ubiquinone biosynthesis, O2-independent, prokaryotes, chorismate (+ polyprenyl-PP) => ubiquinol (M00989)
